A KEGG organism pathway
Organism: Agrobacterium sp. 33MFTa1.1 (Prokaryotes > Bacteria > Alphaproteobacteria > Agrobacterium)
Projected from a reference pathway through KEGG orthologs, so not all of it need apply to this organism.

Reaction sequence 1 (genes listed for only part of it)
1. L-Glutamate => 4-Aminobutanoate. Reaction R00261. No gene is listed for this step.
2. 4-Aminobutanoate <=> Succinate semialdehyde. 4-Aminobutanoate + Pyruvate <=> Succinate semialdehyde + L-Alanine (R10178, EC 2.6.1.96). Catalysed by 4-aminobutyrate---pyruvate transaminase: EYD00_21305.
3. Succinate semialdehyde => Succinate. Succinate semialdehyde + NAD+ + H2O <=> Succinate + NADH + H+ (R00713, EC 1.2.1.16). Catalysed by succinate-semialdehyde dehydrogenase / glutarate-semialdehyde dehydrogenase: EYD00_15645, EYD00_16280, EYD00_20655. Alternatively: Succinate semialdehyde + NADP+ + H2O <=> Succinate + NADPH + H+ (R00714, EC 1.2.1.16, 1.2.1.79). Catalysed by succinate-semialdehyde dehydrogenase / glutarate-semialdehyde dehydrogenase: EYD00_15645, EYD00_16280, EYD00_20655.

Reaction sequence 2 (genes listed for only part of it)
1. Acetyl-CoA <=> Acetoacetyl-CoA. 2 Acetyl-CoA <=> CoA + Acetoacetyl-CoA (R00238, EC 2.3.1.9). Catalysed by acetyl-CoA C-acetyltransferase: EYD00_00680, EYD00_10730, EYD00_11930.
2. Acetoacetyl-CoA + Acetyl-CoA => (S)-3-Hydroxy-3-methylglutaryl-CoA. Reaction R01978. No gene is listed for this step.
3. (S)-3-Hydroxy-3-methylglutaryl-CoA => Acetoacetate + Acetyl-CoA. (S)-3-Hydroxy-3-methylglutaryl-CoA <=> Acetyl-CoA + Acetoacetate (R01360, EC 4.1.3.4). Catalysed by hydroxymethylglutaryl-CoA lyase: EYD00_16190.
4. Acetoacetate <=> (R)-3-Hydroxybutanoate. (R)-3-Hydroxybutanoate + NAD+ <=> Acetoacetate + NADH + H+ (R01361, EC 1.1.1.30). Catalysed by 3-hydroxybutyrate dehydrogenase: EYD00_09615, EYD00_19955.
5. From the product of step 3: Acetoacetate => Acetone. Reaction R01366. No gene is listed for this step.

Further reactions
  Acetoacetate => Acetoacetyl-CoA. ATP + Acetoacetate + CoA <=> AMP + Diphosphate + Acetoacetyl-CoA (R01357, EC 6.2.1.16). Catalysed by acetoacetyl-CoA synthetase: EYD00_19950.
  Succinate <=> Fumarate. Quinone + Succinate <=> Hydroquinone + Fumarate (R02164, EC 1.3.5.1). Catalysed by succinate dehydrogenase flavoprotein subunit: EYD00_11295; succinate dehydrogenase iron-sulfur subunit: EYD00_11290; succinate dehydrogenase cytochrome b subunit: sdhC (EYD00_11305); succinate dehydrogenase membrane anchor subunit: sdhD (EYD00_11300).
  (R)-Malate <=> Pyruvate. (R)-Malate + NAD+ <=> Pyruvate + CO2 + NADH + H+ (R00215, EC 1.1.1.83). Catalysed by tartrate dehydrogenase/decarboxylase / D-malate dehydrogenase: EYD00_20660.
  Pyruvate => (S)-2-Acetolactate. (S)-2-Acetolactate + CO2 <=> 2 Pyruvate (R00226, EC 2.2.1.6). Catalysed by acetolactate synthase I/II/III large subunit: EYD00_08735, EYD00_08335; acetolactate synthase I/III small subunit: ilvN (EYD00_08330).
  (R)-Acetoin <=> (R,R)-Butane-2,3-diol. (R,R)-Butane-2,3-diol + NAD+ <=> (R)-Acetoin + NADH + H+ (R02946, EC 1.1.1.4). Catalysed by (R,R)-butanediol dehydrogenase / meso-butanediol dehydrogenase / diacetyl reductase: EYD00_17895.
  Diacetyl => (R)-Acetoin. (R)-Acetoin + NAD+ <=> Diacetyl + NADH + H+ (R02855, EC 1.1.1.303). Catalysed by (R,R)-butanediol dehydrogenase / meso-butanediol dehydrogenase / diacetyl reductase: EYD00_17895.
  Butanoyl-CoA => Crotonoyl-CoA. Butanoyl-CoA + FAD <=> FADH2 + Crotonoyl-CoA (R01175, EC 1.3.8.1). Catalysed by butyryl-CoA dehydrogenase: EYD00_16165.
  Crotonoyl-CoA <=> (S)-3-Hydroxybutanoyl-CoA. (S)-3-Hydroxybutanoyl-CoA <=> Crotonoyl-CoA + H2O (R03026, EC 4.2.1.17). Catalysed by enoyl-CoA hydratase: EYD00_13825; 3-hydroxyacyl-CoA dehydrogenase / enoyl-CoA hydratase / 3-hydroxybutyryl-CoA epimerase: EYD00_00685.
  (S)-3-Hydroxybutanoyl-CoA <=> Acetoacetyl-CoA. (S)-3-Hydroxybutanoyl-CoA + NAD+ <=> Acetoacetyl-CoA + NADH + H+ (R01975, EC 1.1.1.35). Catalysed by 3-hydroxyacyl-CoA dehydrogenase / enoyl-CoA hydratase / 3-hydroxybutyryl-CoA epimerase: EYD00_00685.
  (S)-3-Hydroxybutanoyl-CoA <=> Acetoacetyl-CoA. (S)-3-Hydroxybutanoyl-CoA + NADP+ <=> Acetoacetyl-CoA + NADPH + H+ (R01976, EC 1.1.1.157). Catalysed by 3-hydroxybutyryl-CoA dehydrogenase: EYD00_16695.
  (S)-3-Hydroxybutanoyl-CoA <=> (R)-3-Hydroxybutanoyl-CoA (R03276, EC 5.1.2.3). Catalysed by 3-hydroxyacyl-CoA dehydrogenase / enoyl-CoA hydratase / 3-hydroxybutyryl-CoA epimerase: EYD00_00685.
  (R)-3-Hydroxybutanoyl-CoA <=> Acetoacetyl-CoA. (R)-3-Hydroxybutanoyl-CoA + NADP+ <=> Acetoacetyl-CoA + NADPH + H+ (R01977, EC 1.1.1.36). Catalysed by acetoacetyl-CoA reductase: phbB (EYD00_11935).
  (R)-3-Hydroxybutanoyl-CoA <=> Poly-beta-hydroxybutyrate. n (R)-3-Hydroxybutanoyl-CoA <=> Poly-beta-hydroxybutyrate + n CoA (R04254, EC 2.3.1.304). Catalysed by poly[(R)-3-hydroxyalkanoate] polymerase subunit PhaC: phaC (EYD00_06075).
  Poly-beta-hydroxybutyrate <=> (R)-3-((R)-3-Hydroxybutanoyloxy)butanoate. Poly-beta-hydroxybutyrate + H2O <=> Poly[(R)-3-hydroxybutanoate]x + (R)-3-((R)-3-Hydroxybutanoyloxy)butanoate (R05118, EC 3.1.1.75). Catalysed by poly(3-hydroxybutyrate) depolymerase: phaZ (EYD00_12335).
  Succinyl-CoA <=> Succinate. Succinyl-CoA + Acetate <=> Acetyl-CoA + Succinate (R10343, EC 2.8.3.18). Catalysed by succinyl-CoA:acetate CoA-transferase: EYD00_00355.
  meso-2,3-Butanediol <=> (S)-Acetoin. meso-2,3-Butanediol + NAD+ <=> (S)-Acetoin + NADH + H+ (R10504, EC 1.1.1.-). Catalysed by (R,R)-butanediol dehydrogenase / meso-butanediol dehydrogenase / diacetyl reductase: EYD00_17895.

Compounds on the reference map, across all species
Pyruvate; Acetyl-CoA; L-Glutamate; 2-Oxoglutarate; Succinate; Succinyl-CoA; Fumarate; Methanol; Butanoyl-CoA; Acetoacetate; Acetone; Succinate semialdehyde; Butanoic acid; Acetoacetyl-CoA; 4-Aminobutanoate; (S)-3-Hydroxy-3-methylglutaryl-CoA; (R)-Malate; Diacetyl; (R)-Acetoin; Crotonoyl-CoA; 4-Hydroxybutanoic acid; (R)-3-Hydroxybutanoate; (S)-3-Hydroxybutanoyl-CoA; Maleic acid; Butanal; (S)-Acetoin; Propan-2-ol; Vinylacetyl-CoA; Glutaconyl-1-CoA; Butanoylphosphate; 2-Hydroxyglutarate; (R,R)-Butane-2,3-diol; (S,S)-Butane-2,3-diol; 2-Hydroxyglutaryl-CoA; (R)-3-Hydroxybutanoyl-CoA; (R)-3-((R)-3-Hydroxybutanoyloxy)butanoate; (S)-2-Acetolactate; 1-Butanol; Poly-beta-hydroxybutyrate; 3-Butynoate; 3-Butyn-1-al; 3-Butyn-1-ol; 4-Hydroxybutyryl-CoA; Methyl acetate; meso-2,3-Butanediol; Propane; Butane

Name of this pathway: Butanoate metabolism - Agrobacterium sp. 33MFTa1.1
KEGG pathway agt00650
Class: Metabolism > Carbohydrate metabolism

Related pathways
  Glycolysis / Gluconeogenesis; Citrate cycle (TCA cycle); Alanine, aspartate and glutamate metabolism; Arginine and proline metabolism; Pyruvate metabolism; Vitamin B6 metabolism
